Organism: Zobellia amurskyensis. Proteins placed by automatic annotation (unreviewed entries).

Sub-pathway: 3-deoxy-D-manno-octulosonate from D-ribulose 5-phosphate
Step 2 of 3: 3-deoxy-8-phosphooctulonate synthase (EC 2.5.1.55). Genes: D9O36_03070 (A0A7X2ZR44)
  D-arabinose 5-phosphate + phosphoenolpyruvate + H2O = 3-deoxy-alpha-D-manno-2-octulosonate-8-phosphate + phosphate [RHEA:14053]

Pathway: 3-deoxy-D-manno-octulosonate biosynthesis (carbohydrate biosynthesis) in Zobellia amurskyensis.
